Acetobacterium wieringae CH1
============================

Carbohydrate-active enzymes of this genome, by CAZy family (locus or protein name [GenBank protein]).
Taxonomy ID: 52694
Lineage: cellular organisms; Bacteria; Bacillati; Bacillota; Clostridia; Eubacteriales; Eubacteriaceae; Acetobacterium
Glycoside Hydrolases (GH) in 10 proteins; GlycosylTransferases (GT) in 35 proteins; Carbohydrate-Binding Modules (CBM) in 8 proteins

GH3 (1): CHL1_001443 [URN85770.1]
GH13 (1): CHL1_000314 (fragment) [URN84731.1]
GH18 (1): CHL1_002147 [URN83033.1]
GH25 (2): CHL1_002399 [URN83270.1]; CHL1_000614 [URN85000.1]
GH77 (1): CHL1_002243 (MalQ) [URN83125.1]
GH126 (1): CHL1_002483 [URN83351.1]
GHnc (1): CHL1_000210 [URN84642.1]
GT1 (1): CHL1_002562 [URN83425.1]
GT2 (17): CHL1_002149 (fragment) [URN83035.1]; CHL1_002056 [URN82953.1]; CHL1_002487 [URN83355.1]; CHL1_000218 (fragment) [URN84650.1]; CHL1_000423 [URN84837.1]; CHL1_003343 [URN84165.1]; CHL1_003293 [URN84118.1]; CHL1_000427 (fragment) [URN84841.1]; CHL1_000216 [URN84648.1]; CHL1_000212 [URN84644.1]; CHL1_000217 (fragment) [URN84649.1]; CHL1_000213 [URN84645.1]; CHL1_000426 (fragment) [URN84840.1]; CHL1_001044 [URN85403.1]; CHL1_000232 (fragment) [URN86133.1]; CHL1_001049 [URN85408.1]; CHL1_001056 [URN85415.1]
GT2+GT2 (1): CHL1_000209 [URN84641.1]
GT4 (7): CHL1_002067 (fragment) [URN82964.1]; CHL1_001977 (fragment) [URN82880.1]; CHL1_002061 [URN82958.1]; CHL1_002066 (fragment) [URN82963.1]; CHL1_002060 [URN82957.1]; CHL1_003295 [URN84120.1]; CHL1_003292 [URN84117.1]
GT5 (1): CHL1_000316 (GlgA) [URN84733.1]
GT26 (1): CHL1_003296 [URN84121.1]
GT28 (3): CHL1_002812 (MurG) [URN83663.1]; CHL1_001735 [URN86052.1]; CHL1_001486 [URN85813.1]
GT35 (2): CHL1_000319 [URN84735.1]; CHL1_000313 [URN84730.1]
GT51 (1): CHL1_002175 [URN83061.1]
GT119 (1): CHL1_002813 (FtsW) [URN83664.1]
CBM34+GH13 (1): CHL1_000315 (fragment) [URN84732.1]
CBM48+GH13 (1): CHL1_000320 (GlgB) [URN84736.1]
CBM50 (1): CHL1_003131 [URN83967.1]
CBM54 (5): CHL1_001910 [URN82814.1]; CHL1_000363 (fragment) [URN84779.1]; CHL1_000362 (fragment) [URN84778.1]; CHL1_003275 [URN84102.1]; CHL1_000924 [URN85289.1]